Organism: Leadbetterella byssophila DSM 17132, genome GCF_000166395.1 (Bacteroidota); 3 of 10 orthologous groups of one pathway present.

- AcoB, Pyruvate/2-oxoglutarate/acetoin dehydrogenase complex, dehydrogenase (E1) component, beta subunit (COG0022; EC 1.2.4.1): LBYS_RS06970 (WP_013408165.1, 327 aa), LBYS_RS15000 (WP_013409696.1, 803 aa)
  N(6)-[(R)-lipoyl]-L-lysyl-[protein] + pyruvate + H(+) = N(6)-[(R)-S(8)-acetyldihydrolipoyl]-L-lysyl-[protein] + CO2
- AceF, Pyruvate/2-oxoglutarate dehydrogenase complex, dihydrolipoamide acyltransferase (E2) component (COG0508; EC 2.3.1.12): LBYS_RS06615 (WP_013408101.1, 535 aa), LBYS_RS15390 (WP_041824852.1, 261 aa), LBYS_RS17425 (WP_013410161.1, 492 aa), LBYS_RS17880 (WP_013410249.1, 400 aa)
  N(6)-[(R)-dihydrolipoyl]-L-lysyl-[protein] + acetyl-CoA = N(6)-[(R)-S(8)-acetyldihydrolipoyl]-L-lysyl-[protein] + CoA
- AcoA, TPP-dependent pyruvate or acetoin dehydrogenase subunit alpha (COG1071; EC 1.2.4.1): LBYS_RS10225 (WP_013408801.1, 338 aa), LBYS_RS15000 (WP_013409696.1, 803 aa)
  N(6)-[(R)-lipoyl]-L-lysyl-[protein] + pyruvate + H(+) = N(6)-[(R)-S(8)-acetyldihydrolipoyl]-L-lysyl-[protein] + CO2
Not found in this genome: PorA (COG0674), PorB (COG1013), PorG (COG1014), PorD (COG1144), PflD (COG1882), AceE (COG2609), PDC1 (COG3961)

Pathway or system: Pyruvate oxidation.
